MapMan bin: Cell cycle organisation (part 2 of 2)
Species: Anthoceros agrestis
Database: MapMan bin assignment (PLAZA 5.0)
Identifier: 13
Child terms with annotated genes: Cell cycle organisation > cell cycle control (33); Cell cycle organisation > DNA replication (66); Cell cycle organisation > mitosis and meiosis (102); Cell cycle organisation > cytokinesis (36); Cell cycle organisation > organellar DNA replication (637); Cell cycle organisation > organelle division (25); Cell cycle organisation > germline development (16)

Cell cycle organisation > organellar DNA replication, continued:
AagrBONN_evm.TU.Sc2ySwM_228.5878, AagrBONN_evm.TU.Sc2ySwM_228.5912, AagrBONN_evm.TU.Sc2ySwM_228.5916, AagrBONN_evm.TU.Sc2ySwM_228.5918, AagrBONN_evm.TU.Sc2ySwM_228.5921, AagrBONN_evm.TU.Sc2ySwM_228.5922, AagrBONN_evm.TU.Sc2ySwM_228.5923, AagrBONN_evm.TU.Sc2ySwM_228.5926, AagrBONN_evm.TU.Sc2ySwM_228.5928, AagrBONN_evm.TU.Sc2ySwM_228.5929, AagrBONN_evm.TU.Sc2ySwM_228.593, AagrBONN_evm.TU.Sc2ySwM_228.5930, AagrBONN_evm.TU.Sc2ySwM_228.5935, AagrBONN_evm.TU.Sc2ySwM_228.5937, AagrBONN_evm.TU.Sc2ySwM_228.5944, AagrBONN_evm.TU.Sc2ySwM_228.5955, AagrBONN_evm.TU.Sc2ySwM_228.61, AagrBONN_evm.TU.Sc2ySwM_228.62, AagrBONN_evm.TU.Sc2ySwM_228.63, AagrBONN_evm.TU.Sc2ySwM_228.66, AagrBONN_evm.TU.Sc2ySwM_228.67, AagrBONN_evm.TU.Sc2ySwM_228.692, AagrBONN_evm.TU.Sc2ySwM_228.759, AagrBONN_evm.TU.Sc2ySwM_228.76, AagrBONN_evm.TU.Sc2ySwM_228.760,
AagrBONN_evm.TU.Sc2ySwM_228.860, AagrBONN_evm.TU.Sc2ySwM_228.862, AagrBONN_evm.TU.Sc2ySwM_228.953, AagrBONN_evm.TU.Sc2ySwM_276.5__6, AagrBONN_evm.TU.Sc2ySwM_338.11, AagrBONN_evm.TU.Sc2ySwM_338.15, AagrBONN_evm.TU.Sc2ySwM_338.19, AagrBONN_evm.TU.Sc2ySwM_340.1018, AagrBONN_evm.TU.Sc2ySwM_340.1180, AagrBONN_evm.TU.Sc2ySwM_340.1346, AagrBONN_evm.TU.Sc2ySwM_340.140, AagrBONN_evm.TU.Sc2ySwM_340.1406, AagrBONN_evm.TU.Sc2ySwM_340.1439, AagrBONN_evm.TU.Sc2ySwM_340.1592, AagrBONN_evm.TU.Sc2ySwM_340.1646, AagrBONN_evm.TU.Sc2ySwM_340.1651, AagrBONN_evm.TU.Sc2ySwM_340.1653, AagrBONN_evm.TU.Sc2ySwM_340.1661, AagrBONN_evm.TU.Sc2ySwM_340.2057, AagrBONN_evm.TU.Sc2ySwM_340.238, AagrBONN_evm.TU.Sc2ySwM_340.336, AagrBONN_evm.TU.Sc2ySwM_340.358, AagrBONN_evm.TU.Sc2ySwM_340.372, AagrBONN_evm.TU.Sc2ySwM_340.373, AagrBONN_evm.TU.Sc2ySwM_340.433,
AagrBONN_evm.TU.Sc2ySwM_340.435, AagrBONN_evm.TU.Sc2ySwM_340.479, AagrBONN_evm.TU.Sc2ySwM_340.506, AagrBONN_evm.TU.Sc2ySwM_340.508, AagrBONN_evm.TU.Sc2ySwM_340.513, AagrBONN_evm.TU.Sc2ySwM_340.514, AagrBONN_evm.TU.Sc2ySwM_340.515, AagrBONN_evm.TU.Sc2ySwM_340.518, AagrBONN_evm.TU.Sc2ySwM_340.519, AagrBONN_evm.TU.Sc2ySwM_340.520, AagrBONN_evm.TU.Sc2ySwM_340.522, AagrBONN_evm.TU.Sc2ySwM_340.560, AagrBONN_evm.TU.Sc2ySwM_340.567, AagrBONN_evm.TU.Sc2ySwM_340.571, AagrBONN_evm.TU.Sc2ySwM_340.575, AagrBONN_evm.TU.Sc2ySwM_340.581, AagrBONN_evm.TU.Sc2ySwM_340.588, AagrBONN_evm.TU.Sc2ySwM_340.589, AagrBONN_evm.TU.Sc2ySwM_340.593, AagrBONN_evm.TU.Sc2ySwM_340.596, AagrBONN_evm.TU.Sc2ySwM_340.597, AagrBONN_evm.TU.Sc2ySwM_340.607, AagrBONN_evm.TU.Sc2ySwM_340.623, AagrBONN_evm.TU.Sc2ySwM_340.629, AagrBONN_evm.TU.Sc2ySwM_340.630,
AagrBONN_evm.TU.Sc2ySwM_340.631, AagrBONN_evm.TU.Sc2ySwM_340.676, AagrBONN_evm.TU.Sc2ySwM_340.682, AagrBONN_evm.TU.Sc2ySwM_340.693, AagrBONN_evm.TU.Sc2ySwM_340.770, AagrBONN_evm.TU.Sc2ySwM_340.786, AagrBONN_evm.TU.Sc2ySwM_344.1, AagrBONN_evm.TU.Sc2ySwM_344.102, AagrBONN_evm.TU.Sc2ySwM_344.104, AagrBONN_evm.TU.Sc2ySwM_344.105, AagrBONN_evm.TU.Sc2ySwM_344.109, AagrBONN_evm.TU.Sc2ySwM_344.111, AagrBONN_evm.TU.Sc2ySwM_344.113, AagrBONN_evm.TU.Sc2ySwM_344.114, AagrBONN_evm.TU.Sc2ySwM_344.116, AagrBONN_evm.TU.Sc2ySwM_344.1270, AagrBONN_evm.TU.Sc2ySwM_344.127__128, AagrBONN_evm.TU.Sc2ySwM_344.1289, AagrBONN_evm.TU.Sc2ySwM_344.1334, AagrBONN_evm.TU.Sc2ySwM_344.1358, AagrBONN_evm.TU.Sc2ySwM_344.1411, AagrBONN_evm.TU.Sc2ySwM_344.1431, AagrBONN_evm.TU.Sc2ySwM_344.1533, AagrBONN_evm.TU.Sc2ySwM_344.1535, AagrBONN_evm.TU.Sc2ySwM_344.154,
AagrBONN_evm.TU.Sc2ySwM_344.157, AagrBONN_evm.TU.Sc2ySwM_344.1670, AagrBONN_evm.TU.Sc2ySwM_344.178, AagrBONN_evm.TU.Sc2ySwM_344.1834, AagrBONN_evm.TU.Sc2ySwM_344.1847, AagrBONN_evm.TU.Sc2ySwM_344.2227, AagrBONN_evm.TU.Sc2ySwM_344.2297, AagrBONN_evm.TU.Sc2ySwM_344.233, AagrBONN_evm.TU.Sc2ySwM_344.2367, AagrBONN_evm.TU.Sc2ySwM_344.2449, AagrBONN_evm.TU.Sc2ySwM_344.2623, AagrBONN_evm.TU.Sc2ySwM_344.266, AagrBONN_evm.TU.Sc2ySwM_344.2673, AagrBONN_evm.TU.Sc2ySwM_344.29, AagrBONN_evm.TU.Sc2ySwM_344.3, AagrBONN_evm.TU.Sc2ySwM_344.3133, AagrBONN_evm.TU.Sc2ySwM_344.3194, AagrBONN_evm.TU.Sc2ySwM_344.3286, AagrBONN_evm.TU.Sc2ySwM_344.3289, AagrBONN_evm.TU.Sc2ySwM_344.334, AagrBONN_evm.TU.Sc2ySwM_344.335__336, AagrBONN_evm.TU.Sc2ySwM_344.337, AagrBONN_evm.TU.Sc2ySwM_344.3453, AagrBONN_evm.TU.Sc2ySwM_344.3486, AagrBONN_evm.TU.Sc2ySwM_344.3487,
AagrBONN_evm.TU.Sc2ySwM_344.3489, AagrBONN_evm.TU.Sc2ySwM_344.3497, AagrBONN_evm.TU.Sc2ySwM_344.3499, AagrBONN_evm.TU.Sc2ySwM_344.3500, AagrBONN_evm.TU.Sc2ySwM_344.3502, AagrBONN_evm.TU.Sc2ySwM_344.3523, AagrBONN_evm.TU.Sc2ySwM_344.3539, AagrBONN_evm.TU.Sc2ySwM_344.3541, AagrBONN_evm.TU.Sc2ySwM_344.3783, AagrBONN_evm.TU.Sc2ySwM_344.3785, AagrBONN_evm.TU.Sc2ySwM_344.3925, AagrBONN_evm.TU.Sc2ySwM_344.3926, AagrBONN_evm.TU.Sc2ySwM_344.3947, AagrBONN_evm.TU.Sc2ySwM_344.4051, AagrBONN_evm.TU.Sc2ySwM_344.41, AagrBONN_evm.TU.Sc2ySwM_344.4144, AagrBONN_evm.TU.Sc2ySwM_344.4176__4177, AagrBONN_evm.TU.Sc2ySwM_344.4178, AagrBONN_evm.TU.Sc2ySwM_344.4183, AagrBONN_evm.TU.Sc2ySwM_344.4275, AagrBONN_evm.TU.Sc2ySwM_344.4282, AagrBONN_evm.TU.Sc2ySwM_344.4381, AagrBONN_evm.TU.Sc2ySwM_344.4424, AagrBONN_evm.TU.Sc2ySwM_344.4507, AagrBONN_evm.TU.Sc2ySwM_344.4511__4512,
AagrBONN_evm.TU.Sc2ySwM_344.4513, AagrBONN_evm.TU.Sc2ySwM_344.4514, AagrBONN_evm.TU.Sc2ySwM_344.4532, AagrBONN_evm.TU.Sc2ySwM_344.4602, AagrBONN_evm.TU.Sc2ySwM_344.4695, AagrBONN_evm.TU.Sc2ySwM_344.4793, AagrBONN_evm.TU.Sc2ySwM_344.4929, AagrBONN_evm.TU.Sc2ySwM_344.4943, AagrBONN_evm.TU.Sc2ySwM_344.4950, AagrBONN_evm.TU.Sc2ySwM_344.4964, AagrBONN_evm.TU.Sc2ySwM_344.5, AagrBONN_evm.TU.Sc2ySwM_344.5042, AagrBONN_evm.TU.Sc2ySwM_344.5048, AagrBONN_evm.TU.Sc2ySwM_344.5049, AagrBONN_evm.TU.Sc2ySwM_344.5052, AagrBONN_evm.TU.Sc2ySwM_344.5054, AagrBONN_evm.TU.Sc2ySwM_344.5087, AagrBONN_evm.TU.Sc2ySwM_344.5089, AagrBONN_evm.TU.Sc2ySwM_344.5163, AagrBONN_evm.TU.Sc2ySwM_344.5164, AagrBONN_evm.TU.Sc2ySwM_344.5204, AagrBONN_evm.TU.Sc2ySwM_344.53, AagrBONN_evm.TU.Sc2ySwM_344.54, AagrBONN_evm.TU.Sc2ySwM_344.5521, AagrBONN_evm.TU.Sc2ySwM_344.5582__5583,
AagrBONN_evm.TU.Sc2ySwM_344.5589, AagrBONN_evm.TU.Sc2ySwM_344.5593, AagrBONN_evm.TU.Sc2ySwM_344.5595, AagrBONN_evm.TU.Sc2ySwM_344.5596, AagrBONN_evm.TU.Sc2ySwM_344.5597, AagrBONN_evm.TU.Sc2ySwM_344.5604, AagrBONN_evm.TU.Sc2ySwM_344.5616, AagrBONN_evm.TU.Sc2ySwM_344.5622, AagrBONN_evm.TU.Sc2ySwM_344.5624, AagrBONN_evm.TU.Sc2ySwM_344.5626, AagrBONN_evm.TU.Sc2ySwM_344.5627__5628, AagrBONN_evm.TU.Sc2ySwM_344.5630, AagrBONN_evm.TU.Sc2ySwM_344.5637, AagrBONN_evm.TU.Sc2ySwM_344.5638, AagrBONN_evm.TU.Sc2ySwM_344.5640, AagrBONN_evm.TU.Sc2ySwM_344.5642, AagrBONN_evm.TU.Sc2ySwM_344.5643, AagrBONN_evm.TU.Sc2ySwM_344.5650, AagrBONN_evm.TU.Sc2ySwM_344.5652, AagrBONN_evm.TU.Sc2ySwM_344.5656, AagrBONN_evm.TU.Sc2ySwM_344.5660, AagrBONN_evm.TU.Sc2ySwM_344.5666, AagrBONN_evm.TU.Sc2ySwM_344.5669, AagrBONN_evm.TU.Sc2ySwM_344.57, AagrBONN_evm.TU.Sc2ySwM_344.58,
AagrBONN_evm.TU.Sc2ySwM_344.62, AagrBONN_evm.TU.Sc2ySwM_344.649, AagrBONN_evm.TU.Sc2ySwM_344.65, AagrBONN_evm.TU.Sc2ySwM_344.658, AagrBONN_evm.TU.Sc2ySwM_344.66, AagrBONN_evm.TU.Sc2ySwM_344.67, AagrBONN_evm.TU.Sc2ySwM_344.74, AagrBONN_evm.TU.Sc2ySwM_344.803, AagrBONN_evm.TU.Sc2ySwM_344.804, AagrBONN_evm.TU.Sc2ySwM_344.83, AagrBONN_evm.TU.Sc2ySwM_344.84, AagrBONN_evm.TU.Sc2ySwM_362.101, AagrBONN_evm.TU.Sc2ySwM_362.102, AagrBONN_evm.TU.Sc2ySwM_362.1023, AagrBONN_evm.TU.Sc2ySwM_362.104__105, AagrBONN_evm.TU.Sc2ySwM_362.1080, AagrBONN_evm.TU.Sc2ySwM_362.109, AagrBONN_evm.TU.Sc2ySwM_362.114, AagrBONN_evm.TU.Sc2ySwM_362.1153, AagrBONN_evm.TU.Sc2ySwM_362.117, AagrBONN_evm.TU.Sc2ySwM_362.121, AagrBONN_evm.TU.Sc2ySwM_362.122, AagrBONN_evm.TU.Sc2ySwM_362.1224, AagrBONN_evm.TU.Sc2ySwM_362.1265, AagrBONN_evm.TU.Sc2ySwM_362.1313,
AagrBONN_evm.TU.Sc2ySwM_362.1337, AagrBONN_evm.TU.Sc2ySwM_362.1339, AagrBONN_evm.TU.Sc2ySwM_362.1340, AagrBONN_evm.TU.Sc2ySwM_362.1341, AagrBONN_evm.TU.Sc2ySwM_362.1342, AagrBONN_evm.TU.Sc2ySwM_362.1344, AagrBONN_evm.TU.Sc2ySwM_362.143, AagrBONN_evm.TU.Sc2ySwM_362.1434, AagrBONN_evm.TU.Sc2ySwM_362.1461, AagrBONN_evm.TU.Sc2ySwM_362.165, AagrBONN_evm.TU.Sc2ySwM_362.167, AagrBONN_evm.TU.Sc2ySwM_362.176, AagrBONN_evm.TU.Sc2ySwM_362.1779, AagrBONN_evm.TU.Sc2ySwM_362.1787, AagrBONN_evm.TU.Sc2ySwM_362.1797, AagrBONN_evm.TU.Sc2ySwM_362.1798__1799, AagrBONN_evm.TU.Sc2ySwM_362.183, AagrBONN_evm.TU.Sc2ySwM_362.184, AagrBONN_evm.TU.Sc2ySwM_362.191, AagrBONN_evm.TU.Sc2ySwM_362.2043, AagrBONN_evm.TU.Sc2ySwM_362.206, AagrBONN_evm.TU.Sc2ySwM_362.2696, AagrBONN_evm.TU.Sc2ySwM_362.2726, AagrBONN_evm.TU.Sc2ySwM_362.2928, AagrBONN_evm.TU.Sc2ySwM_362.2929,
AagrBONN_evm.TU.Sc2ySwM_362.326, AagrBONN_evm.TU.Sc2ySwM_362.329, AagrBONN_evm.TU.Sc2ySwM_362.333, AagrBONN_evm.TU.Sc2ySwM_362.383, AagrBONN_evm.TU.Sc2ySwM_362.38__39, AagrBONN_evm.TU.Sc2ySwM_362.41, AagrBONN_evm.TU.Sc2ySwM_362.474, AagrBONN_evm.TU.Sc2ySwM_362.48, AagrBONN_evm.TU.Sc2ySwM_362.480, AagrBONN_evm.TU.Sc2ySwM_362.51, AagrBONN_evm.TU.Sc2ySwM_362.537, AagrBONN_evm.TU.Sc2ySwM_362.539__538, AagrBONN_evm.TU.Sc2ySwM_362.558, AagrBONN_evm.TU.Sc2ySwM_362.559, AagrBONN_evm.TU.Sc2ySwM_362.563, AagrBONN_evm.TU.Sc2ySwM_362.565, AagrBONN_evm.TU.Sc2ySwM_362.58, AagrBONN_evm.TU.Sc2ySwM_362.580, AagrBONN_evm.TU.Sc2ySwM_362.62, AagrBONN_evm.TU.Sc2ySwM_362.648, AagrBONN_evm.TU.Sc2ySwM_362.652, AagrBONN_evm.TU.Sc2ySwM_362.68, AagrBONN_evm.TU.Sc2ySwM_362.72, AagrBONN_evm.TU.Sc2ySwM_362.764, AagrBONN_evm.TU.Sc2ySwM_362.771,
AagrBONN_evm.TU.Sc2ySwM_362.78, AagrBONN_evm.TU.Sc2ySwM_362.80, AagrBONN_evm.TU.Sc2ySwM_362.82, AagrBONN_evm.TU.Sc2ySwM_362.84, AagrBONN_evm.TU.Sc2ySwM_362.843, AagrBONN_evm.TU.Sc2ySwM_362.85, AagrBONN_evm.TU.Sc2ySwM_362.86, AagrBONN_evm.TU.Sc2ySwM_362.88, AagrBONN_evm.TU.Sc2ySwM_362.89, AagrBONN_evm.TU.Sc2ySwM_362.894, AagrBONN_evm.TU.Sc2ySwM_362.91, AagrBONN_evm.TU.Sc2ySwM_362.92, AagrBONN_evm.TU.Sc2ySwM_362.96, AagrBONN_evm.TU.Sc2ySwM_362.98, AagrBONN_evm.TU.Sc2ySwM_362.991, AagrBONN_evm.TU.Sc2ySwM_368.103, AagrBONN_evm.TU.Sc2ySwM_368.107, AagrBONN_evm.TU.Sc2ySwM_368.110, AagrBONN_evm.TU.Sc2ySwM_368.112, AagrBONN_evm.TU.Sc2ySwM_368.113, AagrBONN_evm.TU.Sc2ySwM_368.1171, AagrBONN_evm.TU.Sc2ySwM_368.1172, AagrBONN_evm.TU.Sc2ySwM_368.1210, AagrBONN_evm.TU.Sc2ySwM_368.132, AagrBONN_evm.TU.Sc2ySwM_368.143,
AagrBONN_evm.TU.Sc2ySwM_368.1462, AagrBONN_evm.TU.Sc2ySwM_368.155, AagrBONN_evm.TU.Sc2ySwM_368.157, AagrBONN_evm.TU.Sc2ySwM_368.1581, AagrBONN_evm.TU.Sc2ySwM_368.1607, AagrBONN_evm.TU.Sc2ySwM_368.1633, AagrBONN_evm.TU.Sc2ySwM_368.1829, AagrBONN_evm.TU.Sc2ySwM_368.1867, AagrBONN_evm.TU.Sc2ySwM_368.187, AagrBONN_evm.TU.Sc2ySwM_368.1901, AagrBONN_evm.TU.Sc2ySwM_368.1923, AagrBONN_evm.TU.Sc2ySwM_368.1946, AagrBONN_evm.TU.Sc2ySwM_368.2066, AagrBONN_evm.TU.Sc2ySwM_368.2088, AagrBONN_evm.TU.Sc2ySwM_368.2128, AagrBONN_evm.TU.Sc2ySwM_368.2132, AagrBONN_evm.TU.Sc2ySwM_368.2139, AagrBONN_evm.TU.Sc2ySwM_368.2235, AagrBONN_evm.TU.Sc2ySwM_368.2333, AagrBONN_evm.TU.Sc2ySwM_368.2365, AagrBONN_evm.TU.Sc2ySwM_368.2383, AagrBONN_evm.TU.Sc2ySwM_368.2386, AagrBONN_evm.TU.Sc2ySwM_368.2387, AagrBONN_evm.TU.Sc2ySwM_368.2390, AagrBONN_evm.TU.Sc2ySwM_368.2395,
AagrBONN_evm.TU.Sc2ySwM_368.2398, AagrBONN_evm.TU.Sc2ySwM_368.2400, AagrBONN_evm.TU.Sc2ySwM_368.2402, AagrBONN_evm.TU.Sc2ySwM_368.2404, AagrBONN_evm.TU.Sc2ySwM_368.2405, AagrBONN_evm.TU.Sc2ySwM_368.2406, AagrBONN_evm.TU.Sc2ySwM_368.2542, AagrBONN_evm.TU.Sc2ySwM_368.2568, AagrBONN_evm.TU.Sc2ySwM_368.2629, AagrBONN_evm.TU.Sc2ySwM_368.2635, AagrBONN_evm.TU.Sc2ySwM_368.2645, AagrBONN_evm.TU.Sc2ySwM_368.2664, AagrBONN_evm.TU.Sc2ySwM_368.2666, AagrBONN_evm.TU.Sc2ySwM_368.2684, AagrBONN_evm.TU.Sc2ySwM_368.2686, AagrBONN_evm.TU.Sc2ySwM_368.2689, AagrBONN_evm.TU.Sc2ySwM_368.2804, AagrBONN_evm.TU.Sc2ySwM_368.2865, AagrBONN_evm.TU.Sc2ySwM_368.3037, AagrBONN_evm.TU.Sc2ySwM_368.3152, AagrBONN_evm.TU.Sc2ySwM_368.3242, AagrBONN_evm.TU.Sc2ySwM_368.3246, AagrBONN_evm.TU.Sc2ySwM_368.3261, AagrBONN_evm.TU.Sc2ySwM_368.3290, AagrBONN_evm.TU.Sc2ySwM_368.3303,
AagrBONN_evm.TU.Sc2ySwM_368.3321, AagrBONN_evm.TU.Sc2ySwM_368.3322, AagrBONN_evm.TU.Sc2ySwM_368.3380, AagrBONN_evm.TU.Sc2ySwM_368.3450, AagrBONN_evm.TU.Sc2ySwM_368.385, AagrBONN_evm.TU.Sc2ySwM_368.392, AagrBONN_evm.TU.Sc2ySwM_368.464, AagrBONN_evm.TU.Sc2ySwM_368.53, AagrBONN_evm.TU.Sc2ySwM_368.59, AagrBONN_evm.TU.Sc2ySwM_368.60, AagrBONN_evm.TU.Sc2ySwM_368.61, AagrBONN_evm.TU.Sc2ySwM_368.62, AagrBONN_evm.TU.Sc2ySwM_368.651, AagrBONN_evm.TU.Sc2ySwM_368.660, AagrBONN_evm.TU.Sc2ySwM_368.666, AagrBONN_evm.TU.Sc2ySwM_368.704, AagrBONN_evm.TU.Sc2ySwM_368.728, AagrBONN_evm.TU.Sc2ySwM_368.729__730, AagrBONN_evm.TU.Sc2ySwM_368.731, AagrBONN_evm.TU.Sc2ySwM_368.733, AagrBONN_evm.TU.Sc2ySwM_368.740, AagrBONN_evm.TU.Sc2ySwM_368.76, AagrBONN_evm.TU.Sc2ySwM_368.82, AagrBONN_evm.TU.Sc2ySwM_368.93, AagrBONN_evm.TU.Sc2ySwM_368.934,
AagrBONN_evm.TU.Sc2ySwM_368.988, AagrBONN_evm.TU.Sc2ySwM_369.100, AagrBONN_evm.TU.Sc2ySwM_369.143, AagrBONN_evm.TU.Sc2ySwM_369.144, AagrBONN_evm.TU.Sc2ySwM_369.145, AagrBONN_evm.TU.Sc2ySwM_369.146, AagrBONN_evm.TU.Sc2ySwM_369.15, AagrBONN_evm.TU.Sc2ySwM_369.16, AagrBONN_evm.TU.Sc2ySwM_369.17, AagrBONN_evm.TU.Sc2ySwM_369.22, AagrBONN_evm.TU.Sc2ySwM_369.222, AagrBONN_evm.TU.Sc2ySwM_369.226, AagrBONN_evm.TU.Sc2ySwM_369.227, AagrBONN_evm.TU.Sc2ySwM_369.228, AagrBONN_evm.TU.Sc2ySwM_369.231, AagrBONN_evm.TU.Sc2ySwM_369.237, AagrBONN_evm.TU.Sc2ySwM_369.25, AagrBONN_evm.TU.Sc2ySwM_369.28, AagrBONN_evm.TU.Sc2ySwM_369.30, AagrBONN_evm.TU.Sc2ySwM_369.33, AagrBONN_evm.TU.Sc2ySwM_369.335, AagrBONN_evm.TU.Sc2ySwM_369.359, AagrBONN_evm.TU.Sc2ySwM_369.36, AagrBONN_evm.TU.Sc2ySwM_369.360, AagrBONN_evm.TU.Sc2ySwM_369.415,
AagrBONN_evm.TU.Sc2ySwM_369.47, AagrBONN_evm.TU.Sc2ySwM_369.536, AagrBONN_evm.TU.Sc2ySwM_369.593, AagrBONN_evm.TU.Sc2ySwM_369.594, AagrBONN_evm.TU.Sc2ySwM_369.595, AagrBONN_evm.TU.Sc2ySwM_369.625, AagrBONN_evm.TU.Sc2ySwM_369.7, AagrBONN_evm.TU.Sc2ySwM_369.82, AagrBONN_evm.TU.Sc2ySwM_369.91, AagrBONN_evm.TU.Sc2ySwM_59.3, AagrBONN_evm.TU.Sc2ySwM_71.1, AagrBONN_evm.TU.Sc2ySwM_94.9

Cell cycle organisation > organelle division (25):
AagrBONN_evm.TU.Sc2ySwM_117.1031, AagrBONN_evm.TU.Sc2ySwM_117.1277, AagrBONN_evm.TU.Sc2ySwM_117.4057, AagrBONN_evm.TU.Sc2ySwM_228.1600, AagrBONN_evm.TU.Sc2ySwM_228.2408, AagrBONN_evm.TU.Sc2ySwM_228.2424, AagrBONN_evm.TU.Sc2ySwM_228.2503, AagrBONN_evm.TU.Sc2ySwM_228.2617, AagrBONN_evm.TU.Sc2ySwM_228.3053, AagrBONN_evm.TU.Sc2ySwM_228.434, AagrBONN_evm.TU.Sc2ySwM_228.902, AagrBONN_evm.TU.Sc2ySwM_228.961, AagrBONN_evm.TU.Sc2ySwM_340.47, AagrBONN_evm.TU.Sc2ySwM_344.2777, AagrBONN_evm.TU.Sc2ySwM_344.2821, AagrBONN_evm.TU.Sc2ySwM_344.4932, AagrBONN_evm.TU.Sc2ySwM_344.893, AagrBONN_evm.TU.Sc2ySwM_344.964, AagrBONN_evm.TU.Sc2ySwM_362.1100, AagrBONN_evm.TU.Sc2ySwM_362.1687, AagrBONN_evm.TU.Sc2ySwM_362.2345, AagrBONN_evm.TU.Sc2ySwM_368.3218, AagrBONN_evm.TU.Sc2ySwM_368.3402, AagrBONN_evm.TU.Sc2ySwM_368.481, AagrBONN_evm.TU.Sc2ySwM_369.385

Cell cycle organisation > germline development (16):
AagrBONN_evm.TU.Sc2ySwM_228.988, AagrBONN_evm.TU.Sc2ySwM_344.4868, AagrBONN_evm.TU.Sc2ySwM_344.4822, AagrBONN_evm.TU.Sc2ySwM_368.443, AagrBONN_evm.TU.Sc2ySwM_117.3080, AagrBONN_evm.TU.Sc2ySwM_368.2662, AagrBONN_evm.TU.Sc2ySwM_369.182__183, AagrBONN_evm.TU.Sc2ySwM_344.4886, AagrBONN_evm.TU.Sc2ySwM_344.4824, AagrBONN_evm.TU.Sc2ySwM_228.2484, AagrBONN_evm.TU.Sc2ySwM_344.2936, AagrBONN_evm.TU.Sc2ySwM_228.3189, AagrBONN_evm.TU.Sc2ySwM_344.4883, AagrBONN_evm.TU.Sc2ySwM_340.308, AagrBONN_evm.TU.Sc2ySwM_340.310, AagrBONN_evm.TU.Sc2ySwM_340.311
